One subsystem of 2932264.3 (emmamglass/ProbioticsAndWomensHealth), a genome-scale metabolic model of Bowdeniella massiliensis: 16 reactions and 18 genes.
The model file names no subsystems; reactions are grouped by the subsystem or pathway that their identifiers have in BiGG, VMH, KEGG or MetaCyc, so a group may be only a fragment of its pathway.
The model names genes by KEGG entries, such as lbj:LBJ_1632. These are probably homologs, not this organism's own genes.

1. Phsophatidyl-L-serine carboxy-lyase, EC 4.1.1.65
   ps_BS + H+ ⇌ Phosphatidylethanolamine + CO2  (cytosol)
   Genes: lbj:LBJ_1632 or lbl:LBL_1850

2. S-adenosylmethionine:diacylglycerylhomoserine N-methyltransferase (diacylglyceryl-N,N,N-trimethylhomoserine-forming)
   DGHS + 3 S-Adenosyl-L-methionine ⇌ DGTS + 3 S-Adenosyl-homocysteine + 3 H+  (cytosol)
   Genes: pphr:APZ00_00735

3. cardiolipin synthase, EC 2.7.8.-
   2 Phosphatidylglycerol ⇌ Glycerol + Cardiolipin  (cytosol)
   Genes: gez:FE251_04275 or xph:XppCFBP6546_13635 or caba:SBC2_45820

4. L-2-Lysophosphatidylethanolamine aldehydohydrolase, EC 3.1.1.5
   L-1-Lysophosphatidylethanolamine + H2O ⇌ Carboxylic acid + H+ + Glycerophosphoethanolamine  (cytosol)
   Genes: dal:Dalk_2094

5. 1-Acyl-sn-glycero-3-phosphoethanolamine aldehydohydrolase, EC 3.1.1.5
   L-2-Lysophosphatidylethanolamine + H2O ⇌ Carboxylic acid + H+ + Glycerophosphoethanolamine  (cytosol)
   Genes: dal:Dalk_2094

6. 2-Lysophosphatidylcholine Acylhydrolase, EC 3.1.1.5
   2-Lysolecithin + H2O ⇌ Carboxylic acid + H+ + Glycerophosphocholine  (cytosol)
   Genes: dal:Dalk_2094

7. Sn-Glycero-3-Phosphocholine Glycerophosphohydrolase, EC 3.1.4.2, 3.1.4.46
   Glycerophosphocholine + H2O → H+ + Glycerol-3-phosphate + Choline  (cytosol)
   Genes: kit:CFP65_0210 or psor:RSJ16_06090 or gez:FE251_12295

8. CDPdiacylglycerol:sn-glycerol-3-phosphate 3-phosphatidyltransferase, EC 2.7.8.5
   Glycerol-3-phosphate + CDP-diacylglycerol ⇌ Phosphatidylglycerophosphate + CMP + H+  (cytosol)
   Genes: xyl:ET495_05210 or gez:FE251_05135

9. RXN-6841, EC 1.1.5.3, 1.1.99.5
   FAD + Glycerol-3-phosphate ⇌ Glycerone-phosphate + FADH2  (cytosol)
   Genes: ppc:HMPREF9154_2486 or mmai:sS8_5415

10. 1.1.1.8-RXN, EC 1.1.1.94
   NAD + Glycerol-3-phosphate ⇌ NADH + H+ + Glycerone-phosphate  (cytosol)
   Genes: teh:GKE56_08185 or cet:B8281_10205

11. Glycerol-3-Phosphate Dehydrogenase (Nad(P)+)-(Nadp), EC 1.1.1.94
   NADP + Glycerol-3-phosphate ⇌ NADPH + H+ + Glycerone-phosphate  (cytosol)
   Genes: teh:GKE56_08185 or cet:B8281_10205

12. CTP:sn-glycerol-3-phosphate cytidylyltransferase, EC 2.7.7.39
   CTP + Glycerol-3-phosphate ⇌ CDPglycerol + PPi  (cytosol)

13. CDP-diacylglycerol:choline O-phosphatidyltransferase, EC 2.7.8.24
   Choline + CDP-diacylglycerol ⇌ Lecithin + CMP + H+  (cytosol)
   Genes: avu:BK816_03835

14. 2-Acyl-sn-glycero-3-phosphocholine acylhydrolase, EC 3.1.1.5
   3-Lysolecithin + H2O ⇌ H+ + Glycerophosphocholine + Fatty acid  (cytosol)
   Genes: dal:Dalk_2094

15. Glycerophosphodiester phosphodiesterase (Glycerophosphoethanolamine), EC 3.1.4.2, 3.1.4.46
   Glycerophosphoethanolamine + H2O → Aminoethanol + H+ + Glycerol-3-phosphate  (cytosol)
   Genes: kit:CFP65_0210 or psor:RSJ16_06090 or gez:FE251_12295

16. CTP:phosphatidate cytidyltransferase, EC 2.7.7.41
   CTP + 1,2-diacyl-sn-glycerol 3-phosphate ⇌ PPi + CDP-diacylglycerol  (cytosol)
   Genes: gez:FE251_04980

Genes: xyl:ET495_05210, gez:FE251_05135, lbj:LBJ_1632, lbl:LBL_1850, pphr:APZ00_00735, avu:BK816_03835, kit:CFP65_0210, psor:RSJ16_06090, gez:FE251_12295, gez:FE251_04275, xph:XppCFBP6546_13635, caba:SBC2_45820, ppc:HMPREF9154_2486, mmai:sS8_5415, teh:GKE56_08185, cet:B8281_10205, dal:Dalk_2094, gez:FE251_04980

Subsystem: Glycerophospholipid metabolism